Organism: Zea mays Ki11
Source: MaizeGDB_E2P2_Ki11 E2P2 pathway table (computationally predicted pathway/genome database)

Steps:
1. geranylgeranyl diphosphate => 9α-copalyl diphosphate (EC 5.5.1.14)
   enzyme: syn-copalyl-diphosphate synthase, encoded by Zm00030ab167040, Zm00030ab167160, Zm00030ab419340
2. 9α-copalyl diphosphate => stemod-13(17)-ene + diphosphate (EC 4.2.3.34)
   no enzyme is linked to this step in the database
3. stemod-13(17)-ene + a reduced [NADPH-hemoprotein reductase] + dioxygen => 9β-stemod-13(17)-en-19-ol + an oxidized [NADPH-hemoprotein reductase] + H2O
   no enzyme is linked to this step in the database
4. 9β-stemod-13(17)-en-19-ol + a reduced [NADPH-hemoprotein reductase] + dioxygen => 9β-stemod-13(17)-en-19-al + an oxidized [NADPH-hemoprotein reductase] + 2 H2O
   no enzyme is linked to this step in the database
5. 9β-stemod-13(17)-en-19-al + a reduced [NADPH-hemoprotein reductase] + dioxygen => 9β-stemod-13(17)-en-19-oate + an oxidized [NADPH-hemoprotein reductase] + H2O
   no enzyme is linked to this step in the database
6. stemod-13(17)-ene + 3 reduced [NADPH-hemoprotein reductase] + 3 dioxygen => 9β-stemod-13(17)-en-19-oate + 3 oxidized [NADPH-hemoprotein reductase] + 4 H2O (EC 1.14.14.111)
   no enzyme is linked to this step in the database
   follows step 2
7. 9α-copalyl diphosphate => stemar-13-ene + diphosphate (EC 4.2.3.33)
   no enzyme is linked to this step in the database
   follows step 1
8. 9α-copalyl diphosphate => (-)-9β-pimara-7,15-diene + diphosphate (EC 4.2.3.35)
   no enzyme is linked to this step in the database
   follows step 1
9. geranylgeranyl diphosphate => (-)-ent-copalyl diphosphate (EC 5.5.1.13)
   enzyme: ent-copalyl diphosphate synthase, encoded by Zm00030ab020970, Zm00030ab048220, Zm00030ab167160, Zm00030ab167190, Zm00030ab167200, Zm00030ab419340
10. (-)-ent-copalyl diphosphate => ent-sandaracopimaradiene + diphosphate (EC 4.2.3.29)
   no enzyme is linked to this step in the database
11. (-)-ent-copalyl diphosphate => ent-cassa-12,15-diene + diphosphate (EC 4.2.3.28)
   no enzyme is linked to this step in the database
   follows step 9
12. (-)-ent-copalyl diphosphate => ent-pimara-8(14),15-diene + diphosphate (EC 4.2.3.30)
   enzyme: ent-pimara-8(14),15-diene synthase, encoded by Zm00030ab047210, Zm00030ab133530
   follows step 9

Genes (9): Zm00030ab167040, Zm00030ab167160, Zm00030ab419340, Zm00030ab020970, Zm00030ab048220, Zm00030ab167190, Zm00030ab167200, Zm00030ab047210, Zm00030ab133530

The pathway described above is: diterpene phytoalexins precursors biosynthesis

Identifier: PWY-2981
Pathway class: Diterpenoid Biosynthesis; Terpenoid Phytoalexin Biosynthesis
Expected taxonomic range: Poaceae
Expected taxonomic range: Poaceae
References: PMID 15341631, 14675427, 15280039, 16215852, 11149940

Summary (from the reference record of this pathway):
General information: Phytoalexins are low-molecular weight compounds that are synthesized and accumulated in plants after exposure to microorganisms. They have been suggested to serve as plant antibiotics in the defense systems of plants [PMID 11149940]. Biosynthesis of phytoalexins is induced in infected leaves of rice plants. Four structurally distinct types of polycyclic diterpenes, oryzalexins A-F, (-)-phytocassanes A-E, momilactones A and B, and oryzalexin S, have been identified as phytoalexins in the infected rice leaves. The diterpenes ent-cassa-12,15-diene, ent-sandaracopimara-8(14),15-diene, 9β-pimara-7,15-diene and stemar-13-ene are thought to be the precursors to phytocassanes A-E, oryzalexins A-F, momilactones A&B and oryzalexin S, respectively [PMID 14675427]. About this pathway: This branched pathways starts with the cyclization of geranylgeranyl diphosphate into ent-copalyl diphosphate and syn-copalyl diphosphate. The catalytic conversion of these two compounds into the four diterpene hydrocarbons is achieved by diterpene cyclases thought to play key roles in the biosynthesis of rice diterpenoid phytoalexins.
